p-cymene degradation to p-cumate in Minicystis rosea
Subsystem of Minicystis-rosea (paromita98/RECONSTRUCTION-OF-GENOME-SCALE-METABOLIC-MODEL), a genome-scale metabolic model of Minicystis rosea. It holds 5 reactions and 13 genes.

1. Benzaldehyde:NAD+ oxidoreductase, EC 1.2.1.29
   H2O + NAD + Benzaldehyde <-> 2 H+ + NADH + Benzoate  (cytosol)
   Genes: NZ_CP016211_1_15517310_15515865 or NZ_CP016211_1_2927564_2926212 or NZ_CP016211_1_3965251_3966504 or NZ_CP016211_1_6107717_6108952 or NZ_CP016211_1_6728974_6727532

2. Gentisate aldehyde:NAD+ oxidoreductase, EC 1.2.1.29
   H2O + NAD + Gentisate aldehyde <-> 2 H+ + NADH + Gentisate  (cytosol)
   Genes: NZ_CP016211_1_15517280_15515829 or NZ_CP016211_1_2927564_2926212 or NZ_CP016211_1_6107717_6108952 or NZ_CP016211_1_6728974_6727532

3. 4-Hydroxyphenylacetaldehyde:NAD+ oxidoreductase, EC 1.2.1.29
   H2O + NAD + 4-Hydroxyphenylacetaldehyde <-> 2 H+ + NADH + 4-Hydroxyphenylacetate  (cytosol)
   Genes: NZ_CP016211_1_15517313_15515907 or NZ_CP016211_1_2927564_2926212 or NZ_CP016211_1_6107579_6108919 or NZ_CP016211_1_6728953_6727523

4. 3,4-Dihydroxyphenylacetaldehyde:NAD+ oxidoreductase, EC 1.2.1.3, 1.1.1.70
   H2O + NAD + Protocatechuatealdehyde <-> 2 H+ + NADH + Homoprotocatechuate  (cytosol)
   Genes: NZ_CP016211_1_13020387_13018873 or NZ_CP016211_1_15517313_15515907 or NZ_CP016211_1_2847230_2848525 or NZ_CP016211_1_6107594_6108952 or NZ_CP016211_1_6728941_6727532

5. p-cumic aldehyde:NAD+ oxidoreductase, EC 1.2.1.29
   H2O + NAD + Cuminaldehyde <-> 2 H+ + NADH + p-Cumate  (cytosol)
   Genes: NZ_CP016211_1_15517280_15515829 or NZ_CP016211_1_2927564_2926212 or NZ_CP016211_1_6107717_6108952 or NZ_CP016211_1_6728974_6727532